Target: Adgrf5
Organism: Rattus norvegicus (translated from human by orthology)
Identifier: A0A0G2JZZ0

Regulation collected from pathway and interaction resources:
- Treml2 acts on Adgrf5 [Cellinker, Wojtowicz2020; PMID 32822567]
- A0A0G2JSI8 regulates transcription of Adgrf5 [HTRIdb; PMID 20610535]